iMK735 (YeastsModels): Threonine and Lysine Metabolism
Organism: Yarrowia lipolytica CLIB122
19 reactions and 16 genes.

1. 4 Hydroxy L threonine synthase (4HTHRS), EC 4.2.3.1
   H2O + O Phospho 4 hydroxy L threonine => 4 Hydroxy L threonine + Phosphate  (cytosol)
   Genes: YALI0F23221g

2. 2 aminoadipate transaminase (AATA), EC 2.6.1.39
   2 Oxoadipate + L Glutamate <=> L 2 Aminoadipate + 2 Oxoglutarate  (cytosol)

3. L aminoadipate semialdehyde dehydrogenase NADPH (AASAD1), EC 1.2.1.31
   L 2 Aminoadipate + ATP + H + Nicotinamide adenine dinucleotide phosphate reduced => L 2 Aminoadipate 6 semialdehyde + AMP + NADP+ + Diphosphate  (cytosol)
   Genes: YALI0E06457g

4. saccharopine dehydrogenase NADP L glutamate forming (SACCD1), EC 1.5.1.10
   L 2 Aminoadipate 6 semialdehyde + L Glutamate + H + Nicotinamide adenine dinucleotide phosphate reduced <=> H2O + NADP+ + L Saccharopine  (cytosol)
   Genes: YALI0D22891g

5. saccharopine dehydrogenase NAD L lysine forming (SACCD2), EC 1.5.1.7
   H2O + NAD+ + L Saccharopine <=> 2 Oxoglutarate + H + L Lysine + Nicotinamide adenine dinucleotide reduced  (cytosol)
   Genes: YALI0B15444g

6. Lysyl tRNA synthetase (LYSTRS), EC 6.1.1.6
   ATP + L Lysine + tRNA Lys R => AMP + L Lysine tRNA Lys + Diphosphate  (cytosol)
   Genes: YALI0F16291g and YALI0D23639g

7. L aminoadipate semialdehyde dehydrogenase NADH (AASAD2), EC 1.2.1.31
   L 2 Aminoadipate + ATP + H + Nicotinamide adenine dinucleotide reduced => L 2 Aminoadipate 6 semialdehyde + AMP + NAD+ + Diphosphate  (cytosol)
   Genes: YALI0E06457g

8. Lysyl tRNA synthetase mitochondrial (LYSTRSm), EC 6.1.1.6
   ATP + L Lysine + tRNA Lys R => AMP + L Lysine tRNA Lys + Diphosphate  (mitochondria)
   Genes: YALI0F16291g and YALI0D23639g

9. 2 methylcitrate dehydratase mitochondrial (MCITDm), EC 4.2.1.79
   2 Hydroxybutane 1 2 4 tricarboxylate <=> But 1 ene 1 2 4 tricarboxylate + H2O  (mitochondria)
   Genes: YALI0F02497g

10. homoacontinate hydratase mitochondrial (HACNHm), EC 4.2.1.36
   But 1 ene 1 2 4 tricarboxylate + H2O <=> Homoisocitrate  (mitochondria)
   Genes: YALI0E02728g

11. homoisocitrate dehydrogenase (HICITDm), EC 1.1.1.155
   Homoisocitrate + NAD+ <=> H + Nicotinamide adenine dinucleotide reduced + Oxaloglutarate  (mitochondria)
   Genes: YALI0D10593g

12. non enzymatic reaction (OXAGm), EC 1.1.1.286, 1.1.1.87
   H + Oxaloglutarate <=> 2 Oxoadipate + CO2  (mitochondria)

13. Threonine aldolase (THRA), EC 4.1.2.5
   Acetaldehyde + Glycine => L Threonine  (cytosol)
   Genes: YALI0A21417g

14. L threonine deaminase (THRD_L), EC 4.3.1.19
   L Threonine => 2 Oxobutanoate + Ammonium  (cytosol)
   Genes: (YALI0E10307g) or (YALI0B19360g)

15. Threonyl tRNA synthetase (THRTRS), EC 6.1.1.3
   ATP + L Threonine + tRNA Thr R => AMP + Diphosphate + L Threonyl tRNA Thr  (cytosol)
   Genes: YALI0F11231g

16. L threonine deaminase mitochondrial (THRD_Lm), EC 4.3.1.19
   L Threonine => 2 Oxobutanoate + Ammonium  (mitochondria)
   Genes: YALI0D02497g

17. threonine synthase (THRS), EC 4.2.3.1
   H2O + O Phospho L homoserine => Phosphate + L Threonine  (cytosol)
   Genes: YALI0F23221g

18. threonyl tRNA synthetase mitochondrial (THRTRSm), EC 6.1.1.3
   ATP + L Threonine + tRNA Thr R => AMP + Diphosphate + L Threonyl tRNA Thr  (mitochondria)
   Genes: YALI0A09427g

19. oxoglutarate dehydrogenase YL (oxogludeh_e_), EC 1.2.4.2
   2 Oxoadipate + CoA + NAD+ <=> glutaryl CoA C5H8O4 C + CO2 + Nicotinamide adenine dinucleotide reduced + H  (cytosol)
   Genes: YALI0E33517g

Genes: YALI0F23221g, YALI0E06457g, YALI0E02728g, YALI0D10593g, YALI0F16291g, YALI0D23639g, YALI0F02497g, YALI0D22891g, YALI0B15444g, YALI0A21417g, YALI0E10307g, YALI0B19360g, YALI0D02497g, YALI0F11231g, YALI0A09427g, YALI0E33517g